# Benzoate degradation - Paracoccus kondratievae
KEGG pathway pkd00362
Organism: Paracoccus kondratievae (Prokaryotes > Bacteria > Alphaproteobacteria > Paracoccus)
Derived from the reference map by orthology, which does not show that the pathway is active here.
Class: Metabolism > Xenobiotics biodegradation and metabolism

Reactions:
2-Oxo-2,3-dihydrofuran-5-acetate => 3-Oxoadipate. 2-Oxo-2,3-dihydrofuran-5-acetate + H2O <=> 3-Oxoadipate (R02991, EC 3.1.1.24). Catalysed by 3-oxoadipate enol-lactonase: F8A10_04070.
Cyclohexane-1-carboxylate => trans-4-Hydroxycyclohexanecarboxylate. Cyclohexane-1-carboxylate + 2 Reduced ferredoxin + Oxygen + 2 H+ <=> trans-4-Hydroxycyclohexanecarboxylate + 2 Oxidized ferredoxin + H2O (R13327, EC 1.14.15.40). Catalysed by 3-phenylpropionate/trans-cinnamate dioxygenase ferredoxin reductase component: F8A10_06325, F8A10_10250; ferredoxin, 2Fe-2S: F8A10_04785.
Catechol => 2-Hydroxymuconate semialdehyde. Catechol + Oxygen <=> 2-Hydroxymuconate semialdehyde (R00816, EC 1.13.11.2). Catalysed by catechol 2,3-dioxygenase: F8A10_00940.
2-Hydroxy-2,4-pentadienoate => 4-Hydroxy-2-oxopentanoate. 2-Hydroxy-2,4-pentadienoate + H2O <=> 4-Hydroxy-2-oxopentanoate (R02601, EC 4.2.1.80). Catalysed by 2-keto-4-pentenoate hydratase: F8A10_20295.
3-Oxoadipate => 3-Oxoadipyl-CoA. Succinyl-CoA + 3-Oxoadipate <=> Succinate + 3-Oxoadipyl-CoA (R02990, EC 2.8.3.6). Catalysed by 3-oxoadipate CoA-transferase, alpha subunit: F8A10_17720; 3-oxoadipate CoA-transferase, beta subunit: F8A10_17725.
3-Oxoadipyl-CoA => Succinyl-CoA + Acetyl-CoA. Succinyl-CoA + Acetyl-CoA <=> CoA + 3-Oxoadipyl-CoA (R00829, EC 2.3.1.174). Catalysed by 3-oxoadipyl-CoA thiolase: pcaF (F8A10_17730), pcaF (F8A10_18550).
2-Carboxy-2,5-dihydro-5-oxofuran-2-acetate <=> 2-Oxo-2,3-dihydrofuran-5-acetate. 2-Carboxy-2,5-dihydro-5-oxofuran-2-acetate <=> 2-Oxo-2,3-dihydrofuran-5-acetate + CO2 (R03470, EC 4.1.1.44). Catalysed by 4-carboxymuconolactone decarboxylase: F8A10_02590, F8A10_13620.
4-Hydroxybenzoyl-CoA => 4-Hydroxybenzoate. 4-Hydroxybenzoyl-CoA + H2O <=> 4-Hydroxybenzoate + CoA (R01301, EC 3.1.2.23). Catalysed by 4-hydroxybenzoyl-CoA thioesterase: F8A10_20330.
3-Hydroxypimeloyl-CoA => 3-Oxopimeloyl-CoA. 3-Hydroxypimeloyl-CoA + NAD+ <=> 3-Oxopimeloyl-CoA + NADH + H+ (R05305, EC 1.1.1.35). Catalysed by 3-hydroxyacyl-CoA dehydrogenase / enoyl-CoA hydratase / 3-hydroxybutyryl-CoA epimerase: F8A10_18390; 3-hydroxyacyl-CoA dehydrogenase: F8A10_18645, F8A10_20655.
Glutaryl-CoA => Crotonoyl-CoA. Glutaryl-CoA + Electron-transferring flavoprotein <=> Crotonoyl-CoA + Reduced electron-transferring flavoprotein + CO2 (R02488, EC 1.3.8.6). Catalysed by glutaryl-CoA dehydrogenase: F8A10_20410.
Crotonoyl-CoA => (S)-3-Hydroxybutanoyl-CoA. (S)-3-Hydroxybutanoyl-CoA <=> Crotonoyl-CoA + H2O (R03026, EC 4.2.1.17). Catalysed by 3-hydroxyacyl-CoA dehydrogenase / enoyl-CoA hydratase / 3-hydroxybutyryl-CoA epimerase: F8A10_18390.
(S)-3-Hydroxybutanoyl-CoA => Acetoacetyl-CoA. (S)-3-Hydroxybutanoyl-CoA + NADP+ <=> Acetoacetyl-CoA + NADPH + H+ (R01976, EC 1.1.1.157). Catalysed by 3-hydroxybutyryl-CoA dehydrogenase: F8A10_00570, F8A10_01280, F8A10_20300.
Acetoacetyl-CoA => Acetyl-CoA. 2 Acetyl-CoA <=> CoA + Acetoacetyl-CoA (R00238, EC 2.3.1.9). Catalysed by acetyl-CoA C-acetyltransferase: F8A10_00565, F8A10_03290, F8A10_06235, F8A10_10580, F8A10_16265, F8A10_17695, F8A10_18395.
3-Sulfocatechol => 2-Hydroxymuconate. 3-Sulfocatechol + Oxygen + H2O <=> 2-Hydroxymuconate + Sulfite (R07795, EC 1.13.11.2). Catalysed by catechol 2,3-dioxygenase: F8A10_00940.
